# Ubiquinone and other terpenoid-quinone biosynthesis - Lactococcus allomyrinae
KEGG pathway lact00130
Organism: Lactococcus allomyrinae (Prokaryotes > Bacteria > Bacilli > Lactococcus)
Projected from a reference pathway through KEGG orthologs, so not all of it need apply to this organism.
Class: Metabolism > Metabolism of cofactors and vitamins

Ubiquinone (UQ), also called coenzyme Q, and plastoquinone (PQ) are electron carriers in oxidative phosphorylation and photosynthesis, respectively. The quinoid nucleus of ubiquinone is derived from the shikimate pathway; 4-hydroxybenzoate is directly formed from chorismate in bacteria, while it can be formed from either chorismate or tyrosine in yeast. The following biosynthesis of terpenoid moiety involves reactions of prenylation, decarboxylation, and three hydroxylations alternating with three methylations. The order of these reactions are somewhat different between bacteria and yeast. Phylloquinone (vitamin K1), menaquinone (vitamin K2), and tocopherol (vitamin E) are fat-soluble vitamins. Phylloquinone is a compound present in all photosynthetic plants serving as a cofactor for photosystem I-mediated electron transport. Menaquinone is an obligatory component of the electron-transfer pathway in bacteria.

## Menaquinone biosynthesis, chorismate (+ polyprenyl-PP) => menaquinol (module M00116, complete in this genome)
Step 1: Chorismate <=> Isochorismate (R01717, EC 5.4.4.2). Catalysed by menaquinone-specific isochorismate synthase: D7I46_01655.
Step 2: Isochorismate => 2-Succinyl-5-enolpyruvyl-6-hydroxy-3-cyclohexene-1-carboxylate. Isochorismate + 2-Oxoglutarate <=> 2-Succinyl-5-enolpyruvyl-6-hydroxy-3-cyclohexene-1-carboxylate + CO2 (R08165, EC 2.2.1.9). Catalysed by 2-succinyl-5-enolpyruvyl-6-hydroxy-3-cyclohexene-1-carboxylate synthase: menD (D7I46_01650).
Step 3: 2-Succinyl-5-enolpyruvyl-6-hydroxy-3-cyclohexene-1-carboxylate => (1R,6R)-6-Hydroxy-2-succinylcyclohexa-2,4-diene-1-carboxylate. 2-Succinyl-5-enolpyruvyl-6-hydroxy-3-cyclohexene-1-carboxylate <=> (1R,6R)-6-Hydroxy-2-succinylcyclohexa-2,4-diene-1-carboxylate + Pyruvate (R08166, EC 4.2.99.20). Catalysed by 2-succinyl-6-hydroxy-2,4-cyclohexadiene-1-carboxylate synthase: menH (D7I46_01645).
Step 4: (1R,6R)-6-Hydroxy-2-succinylcyclohexa-2,4-diene-1-carboxylate => 2-Succinylbenzoate. 2-Succinylbenzoate + H2O <=> (1R,6R)-6-Hydroxy-2-succinylcyclohexa-2,4-diene-1-carboxylate (R04031, EC 4.2.1.113). Catalysed by o-succinylbenzoate synthase: menC (D7I46_01630).
Step 5: 2-Succinylbenzoate => 2-Succinylbenzoyl-CoA. ATP + 2-Succinylbenzoate + CoA <=> AMP + Diphosphate + 2-Succinylbenzoyl-CoA (R04030, EC 6.2.1.26). Catalysed by o-succinylbenzoate---CoA ligase: menE (D7I46_01635).
Step 6: 2-Succinylbenzoyl-CoA <=> 1,4-Dihydroxy-2-naphthoyl-CoA. 2-Succinylbenzoyl-CoA <=> 1,4-Dihydroxy-2-naphthoyl-CoA + H2O (R07263, EC 4.1.3.36). Catalysed by naphthoate synthase: menB (D7I46_01640).
Step 7: 1,4-Dihydroxy-2-naphthoyl-CoA => 1,4-Dihydroxy-2-naphthoate. 1,4-Dihydroxy-2-naphthoyl-CoA + H2O <=> 1,4-Dihydroxy-2-naphthoate + CoA (R07262, EC 3.1.2.28). Catalysed by 1,4-dihydroxy-2-naphthoyl-CoA hydrolase: D7I46_01625.
Step 8: 1,4-Dihydroxy-2-naphthoate + all-trans-Polyprenyl diphosphate => Demethylmenaquinol. all-trans-Polyprenyl diphosphate + 1,4-Dihydroxy-2-naphthoate <=> Demethylmenaquinol + Diphosphate + CO2 (R10757, EC 2.5.1.74). Catalysed by 1,4-dihydroxy-2-naphthoate polyprenyltransferase: D7I46_10990.
Step 9: Demethylmenaquinol => Menaquinol. Demethylmenaquinol + S-Adenosyl-L-methionine <=> Menaquinol + S-Adenosyl-L-homocysteine (R09736, EC 2.1.1.163). Catalysed by demethylmenaquinone methyltransferase / 2-methoxy-6-polyprenyl-1,4-benzoquinol methylase: D7I46_06195.

## Further reactions
- 2-Methoxy-6-all-trans-polyprenyl-1,4-benzoquinol => 5-Methoxy-2-methyl-3-(all-trans-polyprenyl)benzene-1,4-diol. S-Adenosyl-L-methionine + 2-Methoxy-6-all-trans-polyprenyl-1,4-benzoquinol <=> S-Adenosyl-L-homocysteine + 5-Methoxy-2-methyl-3-(all-trans-polyprenyl)benzene-1,4-diol (R09737, EC 2.1.1.201). Catalysed by demethylmenaquinone methyltransferase / 2-methoxy-6-polyprenyl-1,4-benzoquinol methylase: D7I46_06195.
- 2-Polyprenyl-6-methoxy-1,4-benzoquinone + S-Adenosyl-L-methionine <=> 2-Polyprenyl-3-methyl-6-methoxy-1,4-benzoquinone + S-Adenosyl-L-homocysteine (R08774). Catalysed by demethylmenaquinone methyltransferase / 2-methoxy-6-polyprenyl-1,4-benzoquinol methylase: D7I46_06195.

## Modules complete in this genome
- Menaquinone biosynthesis, chorismate (+ polyprenyl-PP) => menaquinol (M00116)
